Organism: Solanum tuberosum
Source: MapMan bin assignment (Mercator4 v7, UniTato)

Genes assigned to this bin (16):
Soltu.DM.03G034860, Soltu.DM.04G021850, Soltu.DM.04G024880, Soltu.DM.04G028940, Soltu.DM.04G028950, Soltu.DM.05G005020, Soltu.DM.05G025300, Soltu.DM.06G034550, Soltu.DM.09G020160, Soltu.DM.09G024940, Soltu.DM.10G012550, Soltu.DM.12G007160, Soltu.DM.12G007170, Soltu.DM.12G010700, Soltu.DM.12G024800, Soltu.DM.12G024810

MapMan bin: Solute transport > carrier-mediated transport > APC-type transporter superfamily > SulP-type transporter activities > sulfate transporter *(SULTR)
Identifier: 24.2.3.1.1
Parent bin: Solute transport > carrier-mediated transport > APC-type transporter superfamily > SulP-type transporter activities
